A KEGG organism pathway
Organism: Salinicoccus sp. HZC-1 (Prokaryotes > Bacteria > Bacilli > Salinicoccus)
Projected from a reference pathway through KEGG orthologs, so not all of it need apply to this organism.
Only part of this genome's gene assignments is listed here.

[Genes]
pnp (ACKRAT_05490): polyribonucleotide nucleotidyltransferase [K00962; EC 2.7.7.8]
dnaB (ACKRAT_00075): replicative DNA helicase [K02314; EC 5.6.2.3]
dnaG (ACKRAT_06560): DNA primase [K02316; EC 2.7.7.101]
polA (ACKRAT_07905): DNA polymerase I [K02335; EC 2.7.7.7]
dnaN (ACKRAT_00010): DNA polymerase III subunit beta [K02338; EC 2.7.7.7]
dnaX (ACKRAT_14220): DNA polymerase III subunit gamma/tau [K02343; EC 2.7.7.7]
recA (ACKRAT_05540): recombination protein RecA [K03553]
ACKRAT_06235: ATP-dependent RecD-like DNA helicase [K03581; EC 3.1.11.5]
recO (ACKRAT_06540): DNA repair protein RecO (recombination protein O) [K03584]
recN (ACKRAT_06855): DNA repair protein RecN (Recombination protein N) [K03631]
recQ (ACKRAT_02160): ATP-dependent DNA helicase RecQ [K03654; EC 5.6.2.4]
recG (ACKRAT_05245): ATP-dependent DNA helicase RecG [K03655; EC 5.6.2.4]
recU (ACKRAT_07210): recombination protein U [K03700]
priA (ACKRAT_05155): primosomal protein N' (replication factor Y) (superfamily II helicase) [K04066; EC 5.6.2.4]
recJ (ACKRAT_06005): single-stranded-DNA-specific exonuclease [K07462; EC 3.1.-.-]
addA (ACKRAT_02920): ATP-dependent helicase/nuclease subunit A [K16898; EC 5.6.2.4, 3.1.-.-]

This pathway is Homologous recombination - Salinicoccus sp. HZC-1.
KEGG pathway sahz03440
Class: Genetic Information Processing > Replication and repair
